# Monobactam biosynthesis - Lysobacter arenosi
KEGG pathway lare00261
Organism: Lysobacter arenosi (Prokaryotes > Bacteria > other Gammaproteobacteria > Lysobacter)
Derived from the reference map by orthology, which does not show that the pathway is active here.
Only part of this genome's gene assignments is listed here.
Class: Metabolism > Biosynthesis of other secondary metabolites

## Reactions
* L-Aspartate => 4-Phospho-L-aspartate. ATP + L-Aspartate <=> ADP + 4-Phospho-L-aspartate (R00480, EC 2.7.2.4). Catalysed by bifunctional aspartokinase / homoserine dehydrogenase 1: thrA (HIV01_016885).
* Sulfate => Adenylyl sulfate. ATP + Sulfate <=> Diphosphate + Adenylyl sulfate (R00529, EC 2.7.7.4). Catalysed by bifunctional enzyme CysN/CysC: cysN (HIV01_000345); sulfate adenylyltransferase subunit 2: cysD (HIV01_000340).
* Pyruvate + L-Aspartate 4-semialdehyde => (2S,4S)-4-Hydroxy-2,3,4,5-tetrahydrodipicolinate. L-Aspartate 4-semialdehyde + Pyruvate <=> (2S,4S)-4-Hydroxy-2,3,4,5-tetrahydrodipicolinate + H2O (R10147, EC 4.3.3.7). Catalysed by 4-hydroxy-tetrahydrodipicolinate synthase: HIV01_002880.
* (2S,4S)-4-Hydroxy-2,3,4,5-tetrahydrodipicolinate => 2,3,4,5-Tetrahydrodipicolinate. 2,3,4,5-Tetrahydrodipicolinate + NAD+ + H2O <=> (2S,4S)-4-Hydroxy-2,3,4,5-tetrahydrodipicolinate + NADH + H+ (R04198, EC 1.17.1.8). Catalysed by 4-hydroxy-tetrahydrodipicolinate reductase: HIV01_004365.
* (2S,4S)-4-Hydroxy-2,3,4,5-tetrahydrodipicolinate => 2,3,4,5-Tetrahydrodipicolinate. 2,3,4,5-Tetrahydrodipicolinate + NADP+ + H2O <=> (2S,4S)-4-Hydroxy-2,3,4,5-tetrahydrodipicolinate + NADPH + H+ (R04199, EC 1.17.1.8). Catalysed by 4-hydroxy-tetrahydrodipicolinate reductase: HIV01_004365.

## Other genes on the map
* HIV01_003095: aspartate-semialdehyde dehydrogenase [K00133; EC 1.2.1.11]
